Organism: Plasmodium reichenowi. Proteins placed by automatic annotation (unreviewed entries).

Member: UDP-N-acetylglucosamine--dolichyl-phosphate N-acetylglucosaminephosphotransferase (EC 2.7.8.15). Genes: PRCDC_0320500 (A0A060RNN5)
  a di-trans,poly-cis-dolichyl phosphate + UDP-N-acetyl-alpha-D-glucosamine = an N-acetyl-alpha-D-glucosaminyl-diphospho-di-trans,poly-cis-dolichol + UMP [RHEA:13289]
Member: dolichyl-phosphate beta-D-mannosyltransferase (EC 2.4.1.83). Genes: DPM1 (PRCDC_1140000, A0A060S055)
  a di-trans,poly-cis-dolichyl phosphate + GDP-alpha-D-mannose = a di-trans,poly-cis-dolichyl beta-D-mannosyl phosphate + GDP [RHEA:21184]
Member: dolichyl-diphosphooligosaccharide--protein glycotransferase (EC 2.4.99.18). Genes: PRCDC_1115000 (A0A060RZD4)
  a di-trans,poly-cis-dolichyl diphosphooligosaccharide + L-asparaginyl-[protein] = N(4)-(oligosaccharide-(1->4)-N-acetyl-beta-D-glucosaminyl-(1->4)-N-acetyl-beta-D-glucosaminyl)-L-asparaginyl-[protein] + a di-trans,poly-cis-dolichyl diphosphate + H(+) [RHEA:22980]
Other members. Genes: PRCDC_0310900 (A0A060RNJ5), PRCDC_0723600 (A0A060RQL3), PRCDC_0917600 (A0A060RXP6), PRCDC_1455200 (A0A060S052)

Pathway: protein glycosylation (protein modification) in Plasmodium reichenowi.
